# Biotin metabolism - Acidipropionibacterium acidipropionici ATCC 4875
KEGG pathway pbo00780
Organism: Acidipropionibacterium acidipropionici ATCC 4875 (Prokaryotes > Bacteria > Actinomycetota > Acidipropionibacterium)
Projected from a reference pathway through KEGG orthologs, so not all of it need apply to this organism.
Class: Metabolism > Metabolism of cofactors and vitamins

Biotin (vitamin H or vitamin B7) is the essential cofactor of biotin-dependent carboxylases, such as pyruvate carboxylase and acetyl-CoA carboxylase. Mammals cannot synthesize biotin, while in bacteria, fungi, and plants it is synthesized from pimelate thioester through different pathways. In E. coli and many organisms, pimelate thioester is derived from malonyl-ACP. The pathway starts with the methylation to malonyl-ACP methyl ester, followed by the fatty acid chain elongation cycle to form pimeloyl-ACP methyl ester, which is then demethylated to form pimeloyl-ACP. Pimeloyl-ACP is converted to biotin through the final four steps in the biotin bicyclic ring assembly, which are conserved among biotin-producing organisms. In B. subtilis, biotin is derived from pimeloyl-ACP formed by oxidative cleavage of long-chain acyl-ACPs. Some bacteria synthesize biotin from pimeloyl-CoA derived from pimelate. Biotin is covalently attached to biotin-dependent carboxylase by biotin protein ligase, also known as holocarboxylase synthase in mammals, to form an active holocarboxylase. After degradation of the biotinylated carboxylase into biocytin, it is further degraded by biotinidase to release free biotin, which is recycled in holocarboxylase synthesis. Biotin is catabolized by beta-oxidation of the valeric acid side chain or oxidation of sulfur in the heterocyclic ring.

## Reactions
* Malonyl-[acp] methyl ester => 3-Ketoglutaryl-[acp] methyl ester. Malonyl-[acp] methyl ester + Malonyl-[acyl-carrier protein] <=> 3-Ketoglutaryl-[acp] methyl ester + CO2 + Acyl-carrier protein (R10115, EC 2.3.1.179). Catalysed by 3-oxoacyl-[acyl-carrier-protein] synthase II: PACID_09650, PACID_14950.
* 3-Ketoglutaryl-[acp] methyl ester => 3-Hydroxyglutaryl-[acp] methyl ester. 3-Ketoglutaryl-[acp] methyl ester + NADPH + H+ <=> 3-Hydroxyglutaryl-[acp] methyl ester + NADP+ (R10116, EC 1.1.1.100). Catalysed by 3-oxoacyl-[acyl-carrier protein] reductase: PACID_00240, PACID_22340.
* Glutaryl-[acp] methyl ester => 3-Ketopimeloyl-[acp] methyl ester. Glutaryl-[acp] methyl ester + Malonyl-[acyl-carrier protein] <=> 3-Ketopimeloyl-[acp] methyl ester + CO2 + Acyl-carrier protein (R10119, EC 2.3.1.179). Catalysed by 3-oxoacyl-[acyl-carrier-protein] synthase II: PACID_09650, PACID_14950.
* 3-Ketopimeloyl-[acp] methyl ester => 3-Hydroxypimeloyl-[acp] methyl ester. 3-Ketopimeloyl-[acp] methyl ester + NADPH + H+ <=> 3-Hydroxypimeloyl-[acp] methyl ester + NADP+ (R10120, EC 1.1.1.100). Catalysed by 3-oxoacyl-[acyl-carrier protein] reductase: PACID_00240, PACID_22340.
* Dethiobiotin => Biotin. Dethiobiotin + Sulfur donor + 2 S-Adenosyl-L-methionine + 2 e- + 2 H+ <=> Biotin + 2 L-Methionine + 2 5'-Deoxyadenosine (R01078, EC 2.8.1.6). Catalysed by biotin synthase: PACID_10240.
* Biotin => Biotinyl-5'-AMP. ATP + Biotin <=> Diphosphate + Biotinyl-5'-AMP (R01074, EC 6.3.4.15). Catalysed by BirA family transcriptional regulator, biotin operon repressor / biotin---[acetyl-CoA-carboxylase] ligase: PACID_24170.
* Biotinyl-5'-AMP => Holo-[carboxylase]. Biotinyl-5'-AMP + Apo-[carboxylase] <=> AMP + Holo-[carboxylase] (R05145, EC 6.3.4.15). Catalysed by BirA family transcriptional regulator, biotin operon repressor / biotin---[acetyl-CoA-carboxylase] ligase: PACID_24170.
